# Lipid metabolism > lipid droplet-associated activities > peroxygenase (CALEOSIN/CLO/PXG)

Organism: Olea europaea
Source: MapMan bin assignment (PLAZA 5.0)

Genes assigned to this bin (6):
- Oeu055254.1
- Oeu019492.1
- Oeu019491.1
- Oeu007181.1
- Oeu002293.2
- Oeu055255.1

Identifier: 5.9.3
Parent bin: Lipid metabolism > lipid droplet-associated activities
